Organism: Tripterygium wilfordii
Source: MapMan bin assignment (PLAZA 5.0)

Scaffold component (1):
TWI79G1086

Component OHP1 (2):
TWI74G0153 TWI77G0787

Component OHP2 (2):
TWI32G0061, TWI34G0476

MapMan bin: Photosynthesis > photophosphorylation > photosystem II > assembly > HCF244-OHP assembly factor complex
Identifier: 1.1.1.3.7
Parent bin: Photosynthesis > photophosphorylation > photosystem II > assembly
Child terms with annotated genes: Photosynthesis > photophosphorylation > photosystem II > assembly > HCF244-OHP assembly factor complex > scaffold component HCF244 (1); Photosynthesis > photophosphorylation > photosystem II > assembly > HCF244-OHP assembly factor complex > component OHP1 (2); Photosynthesis > photophosphorylation > photosystem II > assembly > HCF244-OHP assembly factor complex > component OHP2 (2)
